Pantothenate and CoA biosynthesis - Legionella clemsonensis
KEGG pathway lcd00770
Organism: Legionella clemsonensis (Prokaryotes > Bacteria > other Gammaproteobacteria > Legionella)
Projected from a reference pathway through KEGG orthologs, so not all of it need apply to this organism.
Class: Metabolism > Metabolism of cofactors and vitamins

Coenzyme A biosynthesis, pantothenate => CoA (module M00120, complete in this genome)
1) Pantothenate => D-4'-Phosphopantothenate. ATP + Pantothenate <=> ADP + D-4'-Phosphopantothenate (R03018, EC 2.7.1.33). Catalysed by type III pantothenate kinase: coaX (clem_04375).
2) D-4'-Phosphopantothenate => (R)-4'-Phosphopantothenoyl-L-cysteine. CTP + D-4'-Phosphopantothenate + L-Cysteine <=> CMP + Diphosphate + (R)-4'-Phosphopantothenoyl-L-cysteine (R04231, EC 6.3.2.5). Catalysed by phosphopantothenoylcysteine decarboxylase / phosphopantothenate---cysteine ligase: coaBC (clem_12830).
3) (R)-4'-Phosphopantothenoyl-L-cysteine => Pantetheine 4'-phosphate. (R)-4'-Phosphopantothenoyl-L-cysteine <=> Pantetheine 4'-phosphate + CO2 (R03269, EC 4.1.1.36). Catalysed by phosphopantothenoylcysteine decarboxylase / phosphopantothenate---cysteine ligase: coaBC.
4) Pantetheine 4'-phosphate <=> Dephospho-CoA. ATP + Pantetheine 4'-phosphate <=> Diphosphate + Dephospho-CoA (R03035, EC 2.7.7.3). Catalysed by pantetheine-phosphate adenylyltransferase: coaD (clem_01780).
5) Dephospho-CoA => CoA. ATP + Dephospho-CoA <=> ADP + CoA (R00130, EC 2.7.1.24). Catalysed by dephospho-CoA kinase: coaE (clem_06775).

Pantothenate biosynthesis, valine/L-aspartate => pantothenate (module M00119, partly present)
1) L-Valine <=> 3-Methyl-2-oxobutanoic acid. L-Valine + 2-Oxoglutarate <=> 3-Methyl-2-oxobutanoic acid + L-Glutamate (R01214, EC 2.6.1.42). Catalysed by branched-chain amino acid aminotransferase: ilvE (clem_06680).
2) 3-Methyl-2-oxobutanoic acid => 2-Dehydropantoate. 5,10-Methylenetetrahydrofolate + 3-Methyl-2-oxobutanoic acid + H2O <=> Tetrahydrofolate + 2-Dehydropantoate (R01226, EC 2.1.2.11). Catalysed by 3-methyl-2-oxobutanoate hydroxymethyltransferase: panB (clem_01620).
3) 2-Dehydropantoate <=> (R)-Pantoate. Reaction R02472. No gene is listed for this step.
4) New starting compound: L-Aspartate => beta-Alanine. L-Aspartate <=> beta-Alanine + CO2 (R00489, EC 4.1.1.11). Catalysed by aspartate 1-decarboxylase: panD (clem_13245).
5) (R)-Pantoate + beta-Alanine => Pantothenate. ATP + (R)-Pantoate + beta-Alanine <=> AMP + Diphosphate + Pantothenate (R02473, EC 6.3.2.1). Catalysed by pantoate--beta-alanine ligase: panC (clem_01615).

Further reactions
CoA + Apo-[acyl-carrier protein] => Acyl-carrier protein + Adenosine 3',5'-bisphosphate. CoA + Apo-[acyl-carrier protein] <=> Adenosine 3',5'-bisphosphate + Acyl-carrier protein (R01625, EC 2.7.8.-). Catalysed by 4'-phosphopantetheinyl transferase: sfp (clem_09230).
Pyruvate => (S)-2-Acetolactate. (S)-2-Acetolactate + CO2 <=> 2 Pyruvate (R00226, EC 2.2.1.6). Catalysed by acetolactate synthase I/II/III large subunit: alsS_1 (clem_02125), alsS_2 (clem_13030).
Pantetheine => Pantetheine 4'-phosphate. ATP + Pantetheine <=> ADP + Pantetheine 4'-phosphate (R02971, EC 2.7.1.33). Catalysed by type III pantothenate kinase: coaX.
N-((R)-Pantothenoyl)-L-cysteine => (R)-4'-Phosphopantothenoyl-L-cysteine. ATP + N-((R)-Pantothenoyl)-L-cysteine <=> ADP + (R)-4'-Phosphopantothenoyl-L-cysteine (R04391, EC 2.7.1.33). Catalysed by type III pantothenate kinase: coaX.

Modules complete in this genome
Coenzyme A biosynthesis, pantothenate => CoA (M00120)
